Ether lipid biosynthesis in Patagioenas fasciata monilis

Class: Glycerolipid metabolism. Proteins placed by automatic annotation (unreviewed entries).

Member: alkylglycerone-phosphate synthase (EC 2.5.1.26). Genes: AGPS (AV530_002500, A0A1V4K6L7)
  a long chain fatty alcohol + a 1-acylglycerone 3-phosphate = a 1-O-alkylglycerone 3-phosphate + a long-chain fatty acid + H(+) [RHEA:36171]
  1-hexadecanoylglycerone 3-phosphate + a long-chain fatty acid = a 1-acylglycerone 3-phosphate + hexadecanoate [RHEA:40727]
  1-hexadecanoylglycerone 3-phosphate + hexadecan-1-ol = 1-O-hexadecylglycerone 3-phosphate + hexadecanoate + H(+) [RHEA:40659]
